Pathway: Starch and sucrose metabolism - Mycteria americana (wood stork)
KEGG pathway mame00500
Organism: Mycteria americana (wood stork) (Eukaryotes > Animals > Birds > other Neoaves)
The steps and any description are KEGG's general ones. This genome's genes are matched to them by orthology.
Only part of this genome's gene assignments is listed here.
Class: Metabolism > Carbohydrate metabolism

[Glycogen biosynthesis, glucose-1P => glycogen/starch (module M00854, complete in this genome)]
(1) D-Glucose 1-phosphate => UDP-glucose. UTP + D-Glucose 1-phosphate <=> Diphosphate + UDP-glucose (R00289, EC 2.7.7.9). Catalysed by UTP--glucose-1-phosphate uridylyltransferase: UGP2 (142407376).
(2) UDP-glucose => Amylose. UDP-glucose + Amylose <=> UDP + Amylose (R00292, EC 2.4.1.11). Catalysed by glycogen synthase: 142403352, GYS2 (142404728); glycogenin: GYG2 (142404911), GYG1 (142412063).
(3) From the substrate of step 1: D-Glucose 1-phosphate => ADP-glucose. Reaction R00948.
(4) ADP-glucose => Amylose. Reaction R02421.
(5) Amylose <=> Starch (R02110, EC 2.4.1.18). Catalysed by 1,4-alpha-glucan branching enzyme: GBE1 (142416652).

[Glycogen degradation, glycogen => glucose-6P (module M00855, complete in this genome)]
(1) Starch => D-Glucose 1-phosphate. Starch + Orthophosphate <=> Amylose + D-Glucose 1-phosphate (R02111, EC 2.4.1.1). Catalysed by glycogen phosphorylase: 142403679, PYGB (142407315), PYGL (142410803); glycogen debranching enzyme: AGL (142412670).
(2) D-Glucose 1-phosphate <=> D-Glucose 6-phosphate (R08639, EC 5.4.2.2). Catalysed by phosphoglucomutase: PGM1 (142412937).

[Further reactions]
- D-Glucose => D-Glucose 6-phosphate. ATP + D-Glucose <=> ADP + D-Glucose 6-phosphate (R00299, EC 2.7.1.1, 2.7.1.2). Catalysed by hexokinase: HK1 (142411438), 142411439, HK3 (142413603), HK2 (142420151); glucokinase: GCK (142420161).
- D-Glucose 6-phosphate => D-Glucose. D-Glucose 6-phosphate + H2O <=> D-Glucose + Orthophosphate (R00303, EC 3.1.3.9). Catalysed by glucose-6-phosphatase: G6PC2 (142414705), G6PC3 (142419797), G6PC1 (142419817).
- D-Glucose 6-phosphate <=> D-Fructose 6-phosphate (R00771, EC 5.3.1.9). Catalysed by glucose-6-phosphate isomerase: GPI (142413995).
- D-Glucose 1-phosphate => alpha-D-Glucose 1,6-bisphosphate. 3-Phospho-D-glyceroyl phosphate + D-Glucose 1-phosphate <=> 3-Phospho-D-glycerate + alpha-D-Glucose 1,6-bisphosphate (R01660, EC 2.7.1.106). Catalysed by glucose-1,6-bisphosphate synthase: PGM2L1 (142404465).
- Cellobiose => D-Glucose. Cellobiose + H2O <=> 2 D-Glucose (R00306, EC 3.2.1.21). Catalysed by beta-glucosidase: 142419541; beta-glucosidase: 142409214.
- Cellodextrin => Cellobiose + D-Glucose. Cellodextrin + (n-2) H2O <=> (n-2) D-Glucose + Cellobiose (R02887, EC 3.2.1.21). Catalysed by beta-glucosidase: 142419541; beta-glucosidase: 142409214.
- Starch => D-Glucose. Starch + H2O <=> D-Glucose + Starch (R01790, EC 3.2.1.3). Catalysed by maltase-glucoamylase: SI (142413009).
- Maltose => D-Glucose. Maltose + H2O <=> 2 D-Glucose (R00028, EC 3.2.1.20). Catalysed by alpha-glucosidase: 142402593; maltase-glucoamylase: SI; lysosomal alpha-glucosidase: 142416167, GAA (142417827); neutral alpha-glucosidase C: GANC (142410365).
- Dextrin => D-Glucose. Dextrin + H2O <=> D-Glucose + Dextrin (R01791, EC 3.2.1.3). Catalysed by maltase-glucoamylase: SI.
- UDP-glucose => D-Glucose 1-phosphate. UDP-glucose + H2O <=> UMP + D-Glucose 1-phosphate (R00287, EC 3.6.1.9). Catalysed by ectonucleotide pyrophosphatase/phosphodiesterase family member 1/3: ENPP3 (142408352), ENPP1 (142408353).
- Sucrose => D-Glucose + D-Fructose. Sucrose + H2O <=> D-Fructose + D-Glucose (R00801, EC 3.2.1.20). Catalysed by alpha-glucosidase: 142402593; maltase-glucoamylase: SI; lysosomal alpha-glucosidase: 142416167, GAA; neutral alpha-glucosidase C: GANC.
- D-Fructose => D-Fructose 6-phosphate. ATP + D-Fructose <=> ADP + D-Fructose 6-phosphate (R00760, EC 2.7.1.1). Catalysed by hexokinase: HK1, 142411439, HK3, HK2.
- beta-D-Glucoside => D-Glucose. beta-D-Glucoside + H2O <=> D-Glucose + ROH (R03527, EC 3.2.1.21). Catalysed by beta-glucosidase: 142419541; beta-glucosidase: 142409214.

[Other genes on the map]
- PGM2 (142409000): phosphoglucomutase / phosphopentomutase [K15779; EC 5.4.2.2, 5.4.2.7]

[Modules complete in this genome]
- Glycogen degradation, glycogen => glucose-6P (M00855)
- Glycogen biosynthesis, glucose-1P => glycogen/starch (M00854)
